Organism: Manihot esculenta
Source: CassavaCyc table of unknown date (computationally predicted pathway/genome database)

Steps:
1. a (2R,3S,4S)-leucoanthocyanidin + 2-oxoglutarate + dioxygen => a (4S)- 2,3-dehydroflavan-3,4-diol + succinate + CO2 + H2O (EC 1.14.20.4)
   enzyme: anthocyanidin synthase, encoded by Manes.01G070200, Manes.09G105900, Manes.10G011800, Manes.16G000500
2. a (4S)- 2,3-dehydroflavan-3,4-diol + H+ => an anthocyanidin with a 3-hydroxy group + H2O (spontaneous)
3. an anthocyanidin with a 3-hydroxy group + 2 NAD(P)H + H+ => a (2R,3R)-flavan-3-ol + 2 NAD(P)+ (EC 1.3.1.77)
   enzyme: anthocyanidin reductase, encoded by Manes.16G016400
4. a (2R,3R)-flavan-3-ol + UDP-α-D-glucose => a (2R,3R)-flavan-3-ol-3'-O-glucoside + UDP + H+ (EC 2.4.1)
   no enzyme is linked to this step in the database
5. a (2R,3S,4S)-leucoanthocyanidin + NADPH + H+ => a (2R,3S)-flavan-3-ol + NADP+ + H2O (EC 1.17.1.3)
   enzyme: leucoanthocyanidin reductase, encoded by Manes.06G072400, Manes.14G097300
6. a (2R,3S)-flavan-3-ol + UDP-α-D-glucose => a (2R,3S)-flavan-3-ol-3'-O-glucoside + UDP + H+ (EC 2.4.1)
   no enzyme is linked to this step in the database
7. a (2R,3R)-flavan-3-ol-3'-O-glucoside + a (2R,3S)-flavan-3-ol-3'-O-glucoside + dioxygen => a proanthocyanidin + 2 H2O + 2 β-D-glucopyranose
   no enzyme is linked to this step in the database
   follows step 4

Genes (7): Manes.01G070200, Manes.09G105900, Manes.10G011800, Manes.16G000500, Manes.16G016400, Manes.06G072400, Manes.14G097300

Pathway name: proanthocyanidins biosynthesis from flavanols

Identifier: PWY-641
Pathway class: Proanthocyanidin Biosynthesis
Linked pathways: an anthocyanidin -> anthocyanin biosynthesis; (2R,3S,4S)-leucocyanidin -> leucopelargonidin and leucocyanidin biosynthesis; (2R,3S,4S)-leucopelargonidin -> leucopelargonidin and leucocyanidin biosynthesis
Evidence in the reference record: experimental
References: PMID 12376625, 12368498, 11549766, 11283341

Summary (from the reference record of this pathway):
Proanthocyanin biosynthesis occurs in Arabidopsis mainly in the seed coat. Proanthocyanidin is a condensed tannin, or polymeric flavonol.
